Valine, leucine and isoleucine biosynthesis - Sphingomonas paucimobilis
KEGG pathway spau00290
Organism: Sphingomonas paucimobilis (Prokaryotes > Bacteria > Alphaproteobacteria > Sphingomonas)
Derived from the reference map by orthology, which does not show that the pathway is active here.
Class: Metabolism > Amino acid metabolism

[Valine/isoleucine biosynthesis, pyruvate => valine / 2-oxobutanoate => isoleucine (module M00019, complete in this genome)]
Step 1: Pyruvate => (S)-2-Acetolactate. (S)-2-Acetolactate + CO2 <=> 2 Pyruvate (R00226, EC 2.2.1.6). Catalysed by acetolactate synthase I/II/III large subunit: DRN02_001150, DRN02_014215, DRN02_017640; acetolactate synthase I/III small subunit: ilvN (DRN02_017635).
Step 2: (S)-2-Acetolactate <=> 3-Hydroxy-3-methyl-2-oxobutanoic acid (R05071, EC 1.1.1.86). Catalysed by ketol-acid reductoisomerase: ilvC (DRN02_017630).
Step 3: 3-Hydroxy-3-methyl-2-oxobutanoic acid <=> (R)-2,3-Dihydroxy-3-methylbutanoate. (R)-2,3-Dihydroxy-3-methylbutanoate + NADP+ <=> 3-Hydroxy-3-methyl-2-oxobutanoic acid + NADPH + H+ (R04440, EC 1.1.1.86). Catalysed by ketol-acid reductoisomerase: ilvC.
  Alternative to steps 2-3: (S)-2-Acetolactate => (R)-2,3-Dihydroxy-3-methylbutanoate. (R)-2,3-Dihydroxy-3-methylbutanoate + NADP+ <=> (S)-2-Acetolactate + NADPH + H+ (R04439, EC 1.1.1.86). Catalysed by ketol-acid reductoisomerase: ilvC.
Step 4: (R)-2,3-Dihydroxy-3-methylbutanoate => 3-Methyl-2-oxobutanoic acid. (R)-2,3-Dihydroxy-3-methylbutanoate <=> 3-Methyl-2-oxobutanoic acid + H2O (R04441, EC 4.2.1.9). Catalysed by dihydroxy-acid dehydratase: ilvD (DRN02_003685).
Step 5: 3-Methyl-2-oxobutanoic acid => L-Valine. L-Valine + 2-Oxoglutarate <=> 3-Methyl-2-oxobutanoic acid + L-Glutamate (R01214, EC 2.6.1.42). Catalysed by branched-chain amino acid aminotransferase: DRN02_004050.
Step 6: New starting compound: 2-Oxobutanoate => (S)-2-Aceto-2-hydroxybutanoate. Pyruvate + 2-Oxobutanoate <=> (S)-2-Aceto-2-hydroxybutanoate + CO2 (R08648, EC 2.2.1.6). Catalysed by acetolactate synthase I/II/III large subunit: DRN02_001150, DRN02_014215, DRN02_017640; acetolactate synthase I/III small subunit: ilvN.
Step 7: (S)-2-Aceto-2-hydroxybutanoate <=> (R)-3-Hydroxy-3-methyl-2-oxopentanoate (R05069, EC 1.1.1.86). Catalysed by ketol-acid reductoisomerase: ilvC.
Step 8: (R)-3-Hydroxy-3-methyl-2-oxopentanoate <=> (R)-2,3-Dihydroxy-3-methylpentanoate. (R)-2,3-Dihydroxy-3-methylpentanoate + NADP+ <=> (R)-3-Hydroxy-3-methyl-2-oxopentanoate + NADPH + H+ (R05068, EC 1.1.1.86). Catalysed by ketol-acid reductoisomerase: ilvC.
Step 9: (R)-2,3-Dihydroxy-3-methylpentanoate => (S)-3-Methyl-2-oxopentanoic acid. (R)-2,3-Dihydroxy-3-methylpentanoate <=> (S)-3-Methyl-2-oxopentanoic acid + H2O (R05070, EC 4.2.1.9). Catalysed by dihydroxy-acid dehydratase: ilvD.
Step 10: (S)-3-Methyl-2-oxopentanoic acid => L-Isoleucine. L-Isoleucine + 2-Oxoglutarate <=> (S)-3-Methyl-2-oxopentanoic acid + L-Glutamate (R02199, EC 2.6.1.42). Catalysed by branched-chain amino acid aminotransferase: DRN02_004050.

[Leucine biosynthesis, 2-oxoisovalerate => 2-oxoisocaproate (module M00432, complete in this genome)]
Step 1: 3-Methyl-2-oxobutanoic acid + Acetyl-CoA => alpha-Isopropylmalate. alpha-Isopropylmalate + CoA <=> Acetyl-CoA + 3-Methyl-2-oxobutanoic acid + H2O (R01213, EC 2.3.3.13). Catalysed by 2-isopropylmalate synthase: leuA (DRN02_017620).
Step 2: alpha-Isopropylmalate <=> (2R,3S)-3-Isopropylmalate. alpha-Isopropylmalate <=> 2-Isopropylmaleate + H2O (R03968, EC 4.2.1.33). Catalysed by 3-isopropylmalate/(R)-2-methylmalate dehydratase large subunit: leuC (DRN02_001175); 3-isopropylmalate/(R)-2-methylmalate dehydratase small subunit: leuD (DRN02_001180). Then: (2R,3S)-3-Isopropylmalate <=> 2-Isopropylmaleate + H2O (R04001, EC 4.2.1.33). Catalysed by 3-isopropylmalate/(R)-2-methylmalate dehydratase large subunit: leuC; 3-isopropylmalate/(R)-2-methylmalate dehydratase small subunit: leuD.
Step 3: (2R,3S)-3-Isopropylmalate => 4-Methyl-2-oxopentanoate. (2R,3S)-3-Isopropylmalate + NAD+ <=> (2S)-2-Isopropyl-3-oxosuccinate + NADH + H+ (R04426, EC 1.1.1.85). Catalysed by 3-isopropylmalate dehydrogenase: leuB (DRN02_016705). Then: 4-Methyl-2-oxopentanoate + CO2 <=> (2S)-2-Isopropyl-3-oxosuccinate (R01652). Non-enzymatic.

[Isoleucine biosynthesis, pyruvate => 2-oxobutanoate (module M00535, partly present)]
Step 1: Pyruvate => (R)-2-Methylmalate. Reaction R07399. No gene is listed for this step.
Step 2: (R)-2-Methylmalate => 2-Methylmaleate. (R)-2-Methylmalate <=> 2-Methylmaleate + H2O (R03896, EC 4.2.1.35). Catalysed by 3-isopropylmalate/(R)-2-methylmalate dehydratase large subunit: leuC; 3-isopropylmalate/(R)-2-methylmalate dehydratase small subunit: leuD.
Step 3: 2-Methylmaleate => D-erythro-3-Methylmalate. 2-Methylmaleate + H2O <=> D-erythro-3-Methylmalate (R03898, EC 4.2.1.35). Catalysed by 3-isopropylmalate/(R)-2-methylmalate dehydratase large subunit: leuC; 3-isopropylmalate/(R)-2-methylmalate dehydratase small subunit: leuD.
Step 4: D-erythro-3-Methylmalate => 2-Oxobutanoate. 2-Oxobutanoate + CO2 + NADH + H+ <=> D-erythro-3-Methylmalate + NAD+ (R00994, EC 1.1.1.85). Catalysed by 3-isopropylmalate dehydrogenase: leuB.

[Further reactions]
  L-Threonine => 2-Oxobutanoate. L-Threonine <=> 2-Oxobutanoate + Ammonia (R00996, EC 4.3.1.19). Catalysed by threonine dehydratase: DRN02_006610, DRN02_007085.
  3-Methyl-2-oxobutanoic acid => L-Valine. L-Valine + H2O + NAD+ <=> 3-Methyl-2-oxobutanoic acid + Ammonia + NADH + H+ (R01434, EC 1.4.1.9). Catalysed by leucine dehydrogenase: DRN02_009905, DRN02_017880.
  (S)-3-Methyl-2-oxopentanoic acid => L-Isoleucine. L-Isoleucine + NAD+ + H2O <=> (S)-3-Methyl-2-oxopentanoic acid + Ammonia + NADH + H+ (R02196, EC 1.4.1.9). Catalysed by leucine dehydrogenase: DRN02_009905, DRN02_017880.
  L-Leucine <=> 4-Methyl-2-oxopentanoate. L-Leucine + H2O + NAD+ <=> 4-Methyl-2-oxopentanoate + Ammonia + NADH + H+ (R01088, EC 1.4.1.9). Catalysed by leucine dehydrogenase: DRN02_009905, DRN02_017880.
  L-Leucine <=> 4-Methyl-2-oxopentanoate. L-Leucine + 2-Oxoglutarate <=> 4-Methyl-2-oxopentanoate + L-Glutamate (R01090, EC 2.6.1.42). Catalysed by branched-chain amino acid aminotransferase: DRN02_004050.

[Modules complete in this genome]
  Valine/isoleucine biosynthesis, pyruvate => valine / 2-oxobutanoate => isoleucine (M00019)
  Isoleucine biosynthesis, threonine => 2-oxobutanoate => isoleucine (M00570)
  Leucine biosynthesis, 2-oxoisovalerate => 2-oxoisocaproate (M00432)
